Flavobacterium_frigidarium_A8_bc54_testmultiplegenomes (TheMEMOLab/SalmonMicrobialGenomeAtlas_SMGA): Urea cycle
Organism: Flavobacterium frigidarium
6 reactions and 10 genes.

reaction | equation | compartment | EC | gene rule | PMID
ACGS: N-acetylglutamate synthase | Acetyl-CoA + L-glutamate -> N-acetyl-L-glutamate(2-) + CoA + H+ | cytosol | 2.3.1.1 | Flavobacterium_frigidarium_A8_bc54__testmultiplegenomes.RAST.CDS.2159 or Flavobacterium_frigidarium_A8_bc54__testmultiplegenomes.RAST.CDS.3971 or Flavobacterium_frigidarium_A8_bc54__testmultiplegenomes.RAST.CDS.2946 or Flavobacterium_frigidarium_A8_bc54__testmultiplegenomes.RAST.CDS.2611 or Flavobacterium_frigidarium_A8_bc54__testmultiplegenomes.RAST.CDS.3937 | -
ACODAr: Acetylornithine deacetylase, reversible | N(2)-acetyl-L-ornithine + H2O <-> Acetate + Ornithine | cytosol | - | Flavobacterium_frigidarium_A8_bc54__testmultiplegenomes.RAST.CDS.1404 | -
AGPR: N-acetyl-g-glutamyl-phosphate reductase | 2-acetamido-5-oxopentanoate + NADP+ + phosphate <-> N-acetyl-L-gamma-glutamyl phosphate(3-) + H+ + NADPH | cytosol | 1.2.1.38 | Flavobacterium_frigidarium_A8_bc54__testmultiplegenomes.RAST.CDS.3230 or Flavobacterium_frigidarium_A8_bc54__testmultiplegenomes.RAST.CDS.3229 | -
ARGN: Arginase | L-arginine + H2O -> Ornithine + Urea | cytosol | 3.5.3.1 | Flavobacterium_frigidarium_A8_bc54__testmultiplegenomes.RAST.CDS.2327 | -
G5SADs: L-Glutamate 5-Semialdehyde Dehydratase (Spontaneous) | L-Glutamate 5-semialdehyde -> 1-Pyrroline-5-carboxylate + H2O + H+ | cytosol | - | - | -
SPMS: Spermidine Synthase | S-Adenosylmethioninamine + Putrescine -> 5-Methylthioadenosine + H+ + Spermidine | cytosol | 2.5.1.16 | Flavobacterium_frigidarium_A8_bc54__testmultiplegenomes.RAST.CDS.3040 | -

Genes: Flavobacterium_frigidarium_A8_bc54__testmultiplegenomes.RAST.CDS.2159, Flavobacterium_frigidarium_A8_bc54__testmultiplegenomes.RAST.CDS.3971, Flavobacterium_frigidarium_A8_bc54__testmultiplegenomes.RAST.CDS.2946, Flavobacterium_frigidarium_A8_bc54__testmultiplegenomes.RAST.CDS.2611, Flavobacterium_frigidarium_A8_bc54__testmultiplegenomes.RAST.CDS.3937, Flavobacterium_frigidarium_A8_bc54__testmultiplegenomes.RAST.CDS.1404, Flavobacterium_frigidarium_A8_bc54__testmultiplegenomes.RAST.CDS.3230, Flavobacterium_frigidarium_A8_bc54__testmultiplegenomes.RAST.CDS.3229, Flavobacterium_frigidarium_A8_bc54__testmultiplegenomes.RAST.CDS.2327, Flavobacterium_frigidarium_A8_bc54__testmultiplegenomes.RAST.CDS.3040